L-phenylalanine biosynthesis in Siansivirga zeaxanthinifaciens CC-SAMT-1

Class: Amino-acid biosynthesis. Proteins placed by automatic annotation (unreviewed entries).

Sub-pathway: phenylpyruvate from prephenate
Step 1 of 1: prephenate dehydratase (EC 4.2.1.51). Genes: AW14_06195 (A0A0C5W825)
  prephenate + H(+) = 3-phenylpyruvate + CO2 + H2O [RHEA:21648]
